Protein homeostasis > autophagy > initiation complex > kinase component ATG1
Helianthus annuus, MapMan bin assignment (PLAZA 5.0)

Identifier: 19.3.1.1
Parent bin: Protein homeostasis > autophagy > initiation complex

Genes assigned to this bin (2):
- HanXRQChr06g0177391
- HanXRQChr04g0124561
